Mycobactin biosynthesis in Mycolicibacterium thermoresistibile ATCC 19527

Class: Siderophore biosynthesis. Proteins placed by automatic annotation (unreviewed entries).

Other members. Genes: KEK_04137 (G7CCX9), KEK_06912 (G7CEG8), KEK_16893 (G7CII9), KEK_16898 (G7CIJ0), KEK_16918 (G7CIS2), KEK_18208 (G7CK72), KEK_18213 (G7CK73), KEK_19174 (G7CLE3), KEK_19803 (G7CLR8)
